3-deoxy-D-manno-octulosonate biosynthesis in Thauera propionica

Class: Carbohydrate biosynthesis. Proteins placed by automatic annotation (unreviewed entries).

Sub-pathway: 3-deoxy-D-manno-octulosonate from D-ribulose 5-phosphate
Step 2 of 3: 3-deoxy-8-phosphooctulonate synthase (EC 2.5.1.55). Genes: kdsA (CGK74_08125, A0A235EYM9)
  D-arabinose 5-phosphate + phosphoenolpyruvate + H2O = 3-deoxy-alpha-D-manno-2-octulosonate-8-phosphate + phosphate [RHEA:14053]
